Clusters of the STRING functional association network
Organism: Triticum urartu

Leucine biosynthetic process: TRIUR3_31033, TRIUR3_31092, TRIUR3_33648, T1MGS0_TRIUA, T1NPT2_TRIUA
4-amino-4-deoxychorismate lyase activity, and Endoribonuclease L-PSP: TRIUR3_12490, TRIUR3_34883, TRIUR3_29182, TRIUR3_11895, T1NRV4_TRIUA
Mixed, incl. Pyruvate/Phosphoenolpyruvate kinase-like domain superfamily, and Lactate dehydrogenase activity: TRIUR3_07417, TRIUR3_32765, TRIUR3_03476, TRIUR3_08502, TRIUR3_31531, TRIUR3_20534, TRIUR3_03888, TRIUR3_21684, TRIUR3_04986, TRIUR3_33334, TRIUR3_24217, TRIUR3_16548, TRIUR3_17969, TRIUR3_09174, TRIUR3_27165, TRIUR3_30579, TRIUR3_23642, TRIUR3_00814, TRIUR3_30998, TRIUR3_05979, TRIUR3_09681, TRIUR3_30399, TRIUR3_24517, TRIUR3_23317, TRIUR3_15199, TRIUR3_32050, TRIUR3_23536, TRIUR3_17037, TRIUR3_18483, TRIUR3_03737, TRIUR3_07136, TRIUR3_18482, T1LH94_TRIUA, T1LMK9_TRIUA, T1MGB9_TRIUA, T1MYW5_TRIUA, T1MZE2_TRIUA
Lactate dehydrogenase activity, and Pyruvate kinase, C-terminal: TRIUR3_07417, TRIUR3_32765, TRIUR3_03476, TRIUR3_08502, TRIUR3_31531, TRIUR3_20534, TRIUR3_21684, TRIUR3_04986, TRIUR3_33334, TRIUR3_16548, TRIUR3_17969, TRIUR3_09174, TRIUR3_30579, TRIUR3_23642, TRIUR3_05979, TRIUR3_30399, TRIUR3_18483, TRIUR3_18482, T1LH94_TRIUA, T1LMK9_TRIUA
Lactate dehydrogenase activity, and Pyruvate kinase, C-terminal: TRIUR3_07417, TRIUR3_03476, TRIUR3_08502, TRIUR3_31531, TRIUR3_21684, TRIUR3_04986, TRIUR3_33334, TRIUR3_17969, TRIUR3_09174, TRIUR3_23642, TRIUR3_05979, TRIUR3_30399, TRIUR3_18483, TRIUR3_18482, T1LH94_TRIUA
Pyruvate kinase, active site, and Pyruvate decarboxylase/indolepyruvate decarboxylase-like: TRIUR3_07417, TRIUR3_08502, TRIUR3_31531, TRIUR3_33334, TRIUR3_17969, TRIUR3_23642
FAD-linked oxidase, C-terminal, and Zinc finger C-x8-C-x5-C-x3-H type (and similar): TRIUR3_03476, TRIUR3_21684, TRIUR3_05979, TRIUR3_30399, TRIUR3_18483
Mixed, incl. Phosphoenolpyruvate carboxykinase activity, and Malate dehydrogenase (decarboxylating) (NADP+) activity: TRIUR3_03888, TRIUR3_09681, TRIUR3_23317, TRIUR3_15199, TRIUR3_32050, TRIUR3_23536, TRIUR3_17037, TRIUR3_03737, TRIUR3_07136, T1MGB9_TRIUA, T1MYW5_TRIUA
Phosphoenolpyruvate carboxykinase activity, and Malate dehydrogenase, type 2: TRIUR3_03888, TRIUR3_15199, TRIUR3_32050, TRIUR3_23536, TRIUR3_07136, T1MYW5_TRIUA
Phosphoenolpyruvate carboxylase, bacterial/plant-type, and Pyruvate kinase, C-terminal: TRIUR3_09681, TRIUR3_23317, TRIUR3_17037, TRIUR3_03737, T1MGB9_TRIUA
Mixed, incl. Glyoxylate reductase activity, and Serine biosynthesis: TRIUR3_35229, TRIUR3_20270, TRIUR3_22379, TRIUR3_14305, TRIUR3_20084, TRIUR3_22574, TRIUR3_31050, TRIUR3_01585, TRIUR3_16086, TRIUR3_20594, TRIUR3_04320, TRIUR3_22147, TRIUR3_14252, TRIUR3_02269, TRIUR3_07756, TRIUR3_17318, TRIUR3_18225, TRIUR3_01330, TRIUR3_03729, TRIUR3_06175, TRIUR3_06235, TRIUR3_00414, TRIUR3_12724, TRIUR3_16785, TRIUR3_12766, T1MRE0_TRIUA, T1MTY1_TRIUA, T1N2S6_TRIUA, T1NDD0_TRIUA, T1NHA2_TRIUA, T1NHD4_TRIUA, T1NKV7_TRIUA, T1NR59_TRIUA, T1NRC2_TRIUA, T1NSY5_TRIUA
Glyoxylate reductase activity, and Cellular response to virus: TRIUR3_14305, TRIUR3_22574, TRIUR3_16086, TRIUR3_22147, TRIUR3_14252, TRIUR3_02269, TRIUR3_17318, TRIUR3_18225, TRIUR3_03729, TRIUR3_06175, TRIUR3_12724, TRIUR3_16785, TRIUR3_12766, T1MRE0_TRIUA, T1MTY1_TRIUA, T1NHA2_TRIUA, T1NKV7_TRIUA, T1NR59_TRIUA, T1NSY5_TRIUA
Mixed, incl. Oxidative photosynthetic carbon pathway, and FMN-dependent dehydrogenase: TRIUR3_14305, TRIUR3_22574, TRIUR3_16086, TRIUR3_02269, TRIUR3_17318, TRIUR3_18225, TRIUR3_03729, TRIUR3_06175, TRIUR3_16785, TRIUR3_12766, T1MRE0_TRIUA, T1MTY1_TRIUA, T1NHA2_TRIUA, T1NKV7_TRIUA
Alpha-hydroxy acid dehydrogenase, FMN-dependent, and Isocitrate lyase family: TRIUR3_14305, TRIUR3_22574, TRIUR3_02269, TRIUR3_17318, TRIUR3_18225, TRIUR3_03729
Mixed, incl. PPM-type phosphatase, divalent cation binding, and S-receptor-like serine/threonine-protein kinase: TRIUR3_08133, TRIUR3_18238, T1LF77_TRIUA, T1MQ92_TRIUA, T1NT96_TRIUA
Serine biosynthesis, and Oxidative photosynthetic carbon pathway: TRIUR3_35229, TRIUR3_20270, TRIUR3_20084, TRIUR3_31050, TRIUR3_01585, TRIUR3_04320, TRIUR3_07756, TRIUR3_01330, TRIUR3_06235, TRIUR3_00414, T1NRC2_TRIUA
Serine biosynthesis: TRIUR3_01585, TRIUR3_04320, TRIUR3_07756, TRIUR3_06235, TRIUR3_00414
Glycolysis: TRIUR3_28412, TRIUR3_33766, TRIUR3_19903, TRIUR3_25150, TRIUR3_31839, PFK, TRIUR3_25098, TRIUR3_05163, TRIUR3_23489, TRIUR3_08309, TRIUR3_21336, TRIUR3_22960, TRIUR3_06352, TRIUR3_22028, TRIUR3_18227, TRIUR3_30829, TRIUR3_24109, TRIUR3_33139, TRIUR3_00501, TRIUR3_10258, TRIUR3_09497, TRIUR3_19023, TRIUR3_07409, TRIUR3_04791, TRIUR3_07012, TRIUR3_31021, TRIUR3_22232, TRIUR3_32476, TRIUR3_23005, TRIUR3_09015, TRIUR3_10298, TRIUR3_34401, TRIUR3_07773, TRIUR3_23356, TRIUR3_22282, TRIUR3_15760, TRIUR3_12371, TRIUR3_27826, TRIUR3_23131, TRIUR3_06986, T1LS54_TRIUA, T1MDM0_TRIUA, T1MH56_TRIUA, T1MTH5_TRIUA, T1MZZ6_TRIUA, T1N790_TRIUA, T1N922_TRIUA, T1N9A4_TRIUA, T1NDA4_TRIUA, T1NE71_TRIUA, T1NGU8_TRIUA, T1NPU7_TRIUA, T1NR64_TRIUA, T1NSH3_TRIUA, T1NX50_TRIUA
Glycolysis: TRIUR3_28412, TRIUR3_33766, TRIUR3_19903, TRIUR3_25150, TRIUR3_31839, PFK, TRIUR3_25098, TRIUR3_05163, TRIUR3_23489, TRIUR3_08309, TRIUR3_21336, TRIUR3_06352, TRIUR3_22028, TRIUR3_18227, TRIUR3_30829, TRIUR3_24109, TRIUR3_33139, TRIUR3_00501, TRIUR3_10258, TRIUR3_19023, TRIUR3_07409, TRIUR3_04791, TRIUR3_07012, TRIUR3_31021, TRIUR3_22232, TRIUR3_32476, TRIUR3_23005, TRIUR3_10298, TRIUR3_34401, TRIUR3_07773, TRIUR3_23356, TRIUR3_22282, TRIUR3_15760, TRIUR3_12371, TRIUR3_27826, TRIUR3_23131, TRIUR3_06986, T1LS54_TRIUA, T1MH56_TRIUA, T1MTH5_TRIUA, T1MZZ6_TRIUA, T1N790_TRIUA, T1N922_TRIUA, T1N9A4_TRIUA, T1NDA4_TRIUA, T1NE71_TRIUA, T1NGU8_TRIUA, T1NR64_TRIUA, T1NSH3_TRIUA, T1NX50_TRIUA
Glycolysis: TRIUR3_28412, TRIUR3_25150, TRIUR3_31839, TRIUR3_25098, TRIUR3_05163, TRIUR3_23489, TRIUR3_21336, TRIUR3_06352, TRIUR3_22028, TRIUR3_18227, TRIUR3_30829, TRIUR3_24109, TRIUR3_33139, TRIUR3_00501, TRIUR3_19023, TRIUR3_04791, TRIUR3_07012, TRIUR3_31021, TRIUR3_22232, TRIUR3_23005, TRIUR3_10298, TRIUR3_34401, TRIUR3_07773, TRIUR3_23356, TRIUR3_22282, TRIUR3_15760, TRIUR3_12371, TRIUR3_27826, TRIUR3_23131, TRIUR3_06986, T1LS54_TRIUA, T1MH56_TRIUA, T1MTH5_TRIUA, T1MZZ6_TRIUA, T1N790_TRIUA, T1N922_TRIUA, T1N9A4_TRIUA, T1NDA4_TRIUA, T1NE71_TRIUA, T1NGU8_TRIUA, T1NR64_TRIUA, T1NSH3_TRIUA
Glycolysis: TRIUR3_28412, TRIUR3_25150, TRIUR3_31839, TRIUR3_25098, TRIUR3_05163, TRIUR3_21336, TRIUR3_06352, TRIUR3_22028, TRIUR3_18227, TRIUR3_24109, TRIUR3_00501, TRIUR3_19023, TRIUR3_04791, TRIUR3_07012, TRIUR3_31021, TRIUR3_22232, TRIUR3_23005, TRIUR3_10298, TRIUR3_34401, TRIUR3_07773, TRIUR3_22282, TRIUR3_15760, TRIUR3_12371, TRIUR3_27826, T1MH56_TRIUA, T1MTH5_TRIUA, T1MZZ6_TRIUA, T1N9A4_TRIUA, T1NDA4_TRIUA, T1NE71_TRIUA, T1NGU8_TRIUA, T1NR64_TRIUA, T1NSH3_TRIUA
Mixed, incl. Gluconeogenesis, and Phosphopyruvate hydratase complex: TRIUR3_28412, TRIUR3_25150, TRIUR3_31839, TRIUR3_25098, TRIUR3_05163, TRIUR3_21336, TRIUR3_22028, TRIUR3_18227, TRIUR3_00501, TRIUR3_19023, TRIUR3_04791, TRIUR3_07012, TRIUR3_31021, TRIUR3_22232, TRIUR3_23005, TRIUR3_22282, TRIUR3_15760, TRIUR3_12371, TRIUR3_27826, T1MH56_TRIUA, T1MTH5_TRIUA, T1N9A4_TRIUA, T1NGU8_TRIUA, T1NR64_TRIUA, T1NSH3_TRIUA
Mixed, incl. Glyceraldehyde 3-phosphate dehydrogenase, NAD binding domain, and glyceraldehyde-3-phosphate biosynthetic process: TRIUR3_28412, TRIUR3_22028, TRIUR3_00501, TRIUR3_19023, TRIUR3_04791, TRIUR3_31021, TRIUR3_22232, TRIUR3_22282, TRIUR3_15760, T1MH56_TRIUA, T1N9A4_TRIUA, T1NGU8_TRIUA, T1NSH3_TRIUA
Glyceraldehyde 3-phosphate dehydrogenase, C-terminal domain, and glyceraldehyde-3-phosphate biosynthetic process: TRIUR3_00501, TRIUR3_19023, TRIUR3_04791, TRIUR3_22232, TRIUR3_22282, TRIUR3_15760, T1MH56_TRIUA, T1NSH3_TRIUA
Mixed, incl. Triosephosphate isomerase, active site, and D-serine biosynthetic process: TRIUR3_28412, TRIUR3_22028, TRIUR3_31021, T1N9A4_TRIUA, T1NGU8_TRIUA
Phosphoglycerate mutase activity, and D-serine biosynthetic process: TRIUR3_25150, TRIUR3_31839, TRIUR3_25098, TRIUR3_05163, TRIUR3_21336, TRIUR3_23005, TRIUR3_12371, TRIUR3_27826, T1MTH5_TRIUA, T1NR64_TRIUA
Phosphoglycerate mutase activity, and Enolase, conserved site: TRIUR3_25150, TRIUR3_21336, TRIUR3_23005, TRIUR3_12371, T1NR64_TRIUA
Mixed, incl. PGG domain, and Malectin-like domain: TRIUR3_31931, TRIUR3_12735, TRIUR3_08344, T1M1W2_TRIUA, T1M387_TRIUA, T1MJC8_TRIUA, T1NJ79_TRIUA
Mixed, incl. 3-hydroxyisobutyrate dehydrogenase-related, conserved site, and Enolase, conserved site: TRIUR3_10298, TRIUR3_34401, TRIUR3_07773, T1NDA4_TRIUA, T1NE71_TRIUA
Mixed, incl. Enolase, conserved site, and Triosephosphate isomerase: TRIUR3_30829, TRIUR3_33139, TRIUR3_23356, TRIUR3_06986, T1LS54_TRIUA
Mixed, incl. Triglyceride mobilization, and Phosphoglycerate kinase, conserved site: TRIUR3_33766, TRIUR3_19903, TRIUR3_08309, TRIUR3_10258, TRIUR3_07409
Fructose 6-phosphate metabolic process, and Glucose 6-phosphate metabolic process: TRIUR3_22532, TRIUR3_09344, TRIUR3_07688, TRIUR3_34921, TRIUR3_04725, TRIUR3_07687, TRIUR3_09302, TRIUR3_12049, TRIUR3_25034, TRIUR3_08439, PFK-2, TRIUR3_13681, TRIUR3_12719, TRIUR3_13573, TRIUR3_17546, TRIUR3_26486, TRIUR3_32453, PFP-BETA, TRIUR3_26944, TRIUR3_12466, TRIUR3_28330, TRIUR3_18933, TRIUR3_12456, TRIUR3_27737, PFP-ALPHA, TRIUR3_25240, TRIUR3_10158, TRIUR3_23715, TRIUR3_27449, TRIUR3_21557, TRIUR3_04409, T1LTW3_TRIUA, T1M067_TRIUA, T1M5X2_TRIUA, T1MLN4_TRIUA, T1MTJ1_TRIUA, T1MTP3_TRIUA, T1NIR8_TRIUA, T1NNA5_TRIUA, T1NQ13_TRIUA, T1NUI2_TRIUA
Pentose phosphate pathway: TRIUR3_22532, TRIUR3_09344, TRIUR3_07688, TRIUR3_34921, TRIUR3_04725, TRIUR3_07687, TRIUR3_09302, TRIUR3_12049, TRIUR3_25034, TRIUR3_08439, PFK-2, TRIUR3_13681, TRIUR3_12719, TRIUR3_13573, TRIUR3_17546, TRIUR3_26486, TRIUR3_32453, PFP-BETA, TRIUR3_12456, TRIUR3_27737, PFP-ALPHA, TRIUR3_25240, TRIUR3_10158, TRIUR3_23715, TRIUR3_27449, TRIUR3_21557, TRIUR3_04409, T1LTW3_TRIUA, T1M067_TRIUA, T1MLN4_TRIUA, T1MTJ1_TRIUA, T1NIR8_TRIUA, T1NNA5_TRIUA, T1NQ13_TRIUA, T1NUI2_TRIUA
Glucose 6-phosphate metabolic process, and Phosphofructokinase superfamily: TRIUR3_22532, TRIUR3_09344, TRIUR3_07688, TRIUR3_34921, TRIUR3_07687, TRIUR3_09302, TRIUR3_12049, TRIUR3_25034, TRIUR3_08439, PFK-2, TRIUR3_13681, TRIUR3_12719, TRIUR3_13573, TRIUR3_17546, TRIUR3_26486, TRIUR3_32453, PFP-BETA, TRIUR3_12456, TRIUR3_27737, PFP-ALPHA, TRIUR3_25240, TRIUR3_23715, TRIUR3_27449, TRIUR3_21557, T1LTW3_TRIUA, T1M067_TRIUA, T1MTJ1_TRIUA, T1NIR8_TRIUA, T1NQ13_TRIUA, T1NUI2_TRIUA
Mixed, incl. Phosphofructokinase activity, and Response to L-ascorbic acid: TRIUR3_22532, TRIUR3_09344, TRIUR3_07688, TRIUR3_34921, TRIUR3_25034, TRIUR3_08439, PFK-2, TRIUR3_13573, TRIUR3_17546, TRIUR3_26486, TRIUR3_25240, TRIUR3_23715, TRIUR3_27449, T1LTW3_TRIUA, T1NQ13_TRIUA, T1NUI2_TRIUA
Mixed, incl. Response to L-ascorbic acid, and Hexokinase activity: TRIUR3_22532, TRIUR3_09344, TRIUR3_34921, TRIUR3_25034, TRIUR3_08439, PFK-2, TRIUR3_17546, TRIUR3_26486, TRIUR3_25240, T1NQ13_TRIUA, T1NUI2_TRIUA
Response to L-ascorbic acid, and Phosphoglucose isomerase (PGI): TRIUR3_09344, TRIUR3_25034, PFK-2, TRIUR3_17546, T1NUI2_TRIUA
Mixed, incl. Transketolase, N-terminal, and Transaldolase activity: TRIUR3_07688, TRIUR3_13573, TRIUR3_23715, TRIUR3_27449, T1LTW3_TRIUA
Mixed, incl. Fructose-1,6-bisphosphatase class 1, and Insulin effects increased synthesis of Xylulose-5-Phosphate: TRIUR3_07687, TRIUR3_09302, TRIUR3_12049, TRIUR3_13681, TRIUR3_12719, TRIUR3_32453, PFP-BETA, TRIUR3_12456, TRIUR3_27737, PFP-ALPHA, TRIUR3_21557, T1M067_TRIUA, T1MTJ1_TRIUA, T1NIR8_TRIUA
Fructose-1,6-bisphosphatase class 1, and Fructose-bisphosphate aldolase class-I: TRIUR3_07687, TRIUR3_09302, TRIUR3_13681, TRIUR3_12456, TRIUR3_21557, T1MTJ1_TRIUA
